FAD biosynthesis in Adlercreutzia equolifaciens subsp. celatus DSM 18785

Class: Cofactor biosynthesis. Proteins placed by automatic annotation (unreviewed entries).

Sub-pathway: FAD from FMN
Step 1 of 1: FAD synthase (EC 2.7.7.2); riboflavin kinase (EC 2.7.1.26). Genes: ribF (DMP10_07680, A0A3N0ASA2)
  FMN + ATP + H(+) = FAD + diphosphate [RHEA:17237]
  riboflavin + ATP = FMN + ADP + H(+) [RHEA:14357]
